Organism: Oryza sativa ssp. indica
Source: MapMan bin assignment (PLAZA 5.0)

Genes assigned to this bin (1):
- OsR498G0408220300.01

MapMan bin: Cell cycle organisation > mitosis and meiosis > meiotic recombination > meiotic double strand break initiation > accessory protein (PRD1/MEI1)
Identifier: 13.3.5.2.2
Parent bin: Cell cycle organisation > mitosis and meiosis > meiotic recombination > meiotic double strand break initiation
